Tetrahydrofolate biosynthesis in Oleispira antarctica RB-8

Class: Cofactor biosynthesis. Proteins placed by automatic annotation (unreviewed entries).

Sub-pathway: 2-amino-4-hydroxy-6-hydroxymethyl-7,8-dihydropteridine diphosphate from 7,8-dihydroneopterin triphosphate
Step 3 of 4: dihydroneopterin aldolase (EC 4.1.2.25); 7,8-dihydroneopterin epimerase (EC 5.1.99.8). Genes: folB (OLEAN_C08950, R4YKJ2)
  7,8-dihydroneopterin = 6-hydroxymethyl-7,8-dihydropterin + glycolaldehyde [RHEA:10540]
  7,8-dihydroneopterin = 7,8-dihydromonapterin [RHEA:45328]

Sub-pathway: 7,8-dihydrofolate from 2-amino-4-hydroxy-6-hydroxymethyl-7,8-dihydropteridine diphosphate and 4-aminobenzoate
Step 1 of 2: dihydropteroate synthase (EC 2.5.1.15). Genes: folP (OLEAN_C32870, R4YU19)
  (7,8-dihydropterin-6-yl)methyl diphosphate + 4-aminobenzoate = 7,8-dihydropteroate + diphosphate [RHEA:19949]
Step 2 of 2: tetrahydrofolate synthase (EC 6.3.2.17); dihydrofolate synthase (EC 6.3.2.12). Genes: folC (OLEAN_C18480, R4YTS3)
  (6S)-5,6,7,8-tetrahydrofolyl-(gamma-L-Glu)(n) + L-glutamate + ATP = (6S)-5,6,7,8-tetrahydrofolyl-(gamma-L-Glu)(n+1) + ADP + phosphate + H(+) [RHEA:10580]
  7,8-dihydropteroate + L-glutamate + ATP = 7,8-dihydrofolate + ADP + phosphate + H(+) [RHEA:23584]
  10-formyltetrahydrofolyl-(gamma-L-Glu)(n) + L-glutamate + ATP = 10-formyltetrahydrofolyl-(gamma-L-Glu)(n+1) + ADP + phosphate + H(+) [RHEA:51904]
  (6R)-5,10-methylenetetrahydrofolyl-(gamma-L-Glu)(n) + L-glutamate + ATP = (6R)-5,10-methylenetetrahydrofolyl-(gamma-L-Glu)(n+1) + ADP + phosphate + H(+) [RHEA:51912]

Sub-pathway: 5,6,7,8-tetrahydrofolate from 7,8-dihydrofolate
Step 1 of 1: dihydrofolate reductase (EC 1.5.1.3). Genes: folA (OLEAN_C01430, R4YQB1)
  (6S)-5,6,7,8-tetrahydrofolate + NADP(+) = 7,8-dihydrofolate + NADPH + H(+) [RHEA:15009]

Not placed at a step:
Other members. Genes: OLEAN_C08960 (R4YKR7), OLEAN_C27340 (R4YPR6), folK (OLEAN_C35260, R4YRI6)
